A KEGG organism pathway
Organism: Trichechus manatus latirostris (Florida manatee) (Eukaryotes > Animals > Mammals > other Eutheria)
The steps and any description are KEGG's general ones. This genome's genes are matched to them by orthology.

## Interactions and regulation (reference wiring, genes placed by orthology)
  HIF1A induces expression of CD274.
  EGF activates EGFR.
  EGFR activates HRAS/KRAS/NRAS and PIK3CA group (PIK3CA, PIK3CB, PIK3CD, PIK3R2, PIK3R1, PIK3R3).
  PIK3CA group activates Phosphatidylinositol-3,4,5-trisphosphate.
  Phosphatidylinositol-3,4,5-trisphosphate activates AKT3/AKT2/AKT1.
  AKT3/AKT2/AKT1 activates CHUK/IKBKB/IKBKG by phosphorylation.
  AKT3/AKT2/AKT1 indirectly activates MTOR.
  MTOR activates RPS6KB2/RPS6KB1 by phosphorylation.
  CHUK/IKBKB/IKBKG phosphorylates NFKBIB/NFKBIA/NFKBIE.
  NFKBIB/NFKBIA/NFKBIE dissociates from NFKB1/RELA.
  NFKB1/RELA induces expression of CD274.
  HRAS/KRAS/NRAS activates RAF1.
  RAF1 activates MAP2K1/MAP2K2 by phosphorylation.
  MAP2K1/MAP2K2 activates MAPK3/MAPK1 by phosphorylation.
  MAPK3/MAPK1 activates FOS/JUN.
  FOS/JUN induces expression of CD274.
  EML4/ALK activates HRAS/KRAS/NRAS and PIK3CA group.
  PTEN has lost its interaction with Phosphatidylinositol-3,4,5-trisphosphate.
  IFNG activates IFNGR1/IFNGR2.
  IFNGR1/IFNGR2 activates HRAS/KRAS/NRAS, PIK3CA group and JAK1/JAK2.
  JAK1/JAK2 activates STAT1/STAT3 by phosphorylation.
  STAT1/STAT3 induces expression of CD274.
  TLR2/TLR4/101351541 [TLR9] activates the complex of MYD88 + TIRAP and the complex of TICAM1 + TICAM2.
  The complex of MYD88 + TIRAP indirectly activates TRAF6.
  TRAF6 indirectly activates MAP2K1/MAP2K2.
  MAPK3/MAPK1 activates NFATC1/NFATC2/NFATC3.
  NFATC1/NFATC2/NFATC3 induces expression of CD274.
  The complex of TICAM1 + TICAM2 indirectly activates CHUK/IKBKB/IKBKG.
  NFKB1/RELA dissociates from NFKBIB/NFKBIA/NFKBIE.
  CD274 activates PDCD1.
  PDCD1 binds PTPN6/PTPN11.
  PTPN6/PTPN11 indirectly induces expression of BATF2/BATF3/BATF.
  PTPN6/PTPN11 indirectly inhibits CSNK2A2/CSNK2A1/CSNK2B.
  PTPN6/PTPN11 inhibits PRKCQ.
  PTPN6/PTPN11 inhibits PIK3CA group, 101347632 [ZAP70] and MAPK3/MAPK1 by dephosphorylation.
  CSNK2A2/CSNK2A1/CSNK2B inhibits PTEN.
  PTEN inhibits Phosphatidylinositol-3,4,5-trisphosphate by dephosphorylation.
  101347632 [ZAP70] activates LAT by phosphorylation.
  LAT binds PLCG1.
  PLCG1 activates D-myo-Inositol 1,4,5-trisphosphate and Diacylglycerol.
  Diacylglycerol activates RASGRP1.
  RASGRP1 activates HRAS/KRAS/NRAS.
  MAPK3/MAPK1 activates FOS/JUN by phosphorylation.
  AKT3/AKT2/AKT1 activates JUN.
  JUN activates FOS/JUN.
  PRKCQ activates NFKB1/RELA.
  CD4 binds LCK.
  LCK activates 101347632 [ZAP70] by phosphorylation.
  The complex of 101342429 [TRBV]/101361451 [TRBV]/105756611 [TRBV] + 111819117 [TRAV] + CD247 indirectly activates PIK3CA group.
  The complex of 101342429 [TRBV]/101361451 [TRBV]/105756611 [TRBV] + 111819117 [TRAV] + CD247 activates MAP3K3.
  MAP3K3 activates MAP2K3 and MAP2K6 by phosphorylation.
  MAP2K6 activates MAPK11 group (MAPK11, MAPK12, MAPK14, MAPK13) by phosphorylation.
  MAP2K3 activates MAPK11 group by phosphorylation.
  Calcium cation activates PPP3CC group (PPP3CC, PPP3CB, PPP3CA, PPP3R1, PPP3R2) and RASGRP1.
  PPP3CC group activates NFATC2/NFATC1/NFATC3 by dephosphorylation.
  CD28 activates PIK3CA group and PRKCQ.

## Genes
  PIK3CA (101346849): phosphatidylinositol 4,5-bisphosphate 3-kinase catalytic subunit alpha isoform isoform X1 [K00922; EC 2.7.1.153]
  PIK3CB (101358678): phosphatidylinositol 4,5-bisphosphate 3-kinase catalytic subunit beta isoform isoform X1 [K00922; EC 2.7.1.153]
  PIK3CD (101359658): phosphatidylinositol 4,5-bisphosphate 3-kinase catalytic subunit delta isoform isoform X2 [K00922; EC 2.7.1.153]
  PTEN (101355243): phosphatidylinositol-3,4,5-trisphosphate 3-phosphatase and dual-specificity protein phosphatase PTEN [K01110; EC 3.1.3.16, 3.1.3.48, 3.1.3.67]
  PLCG1 (101359597): 1-phosphatidylinositol 4,5-bisphosphate phosphodiesterase gamma-1 isoform X2 [K01116; EC 3.1.4.11]
  NFKB1 (101351866): nuclear factor NF-kappa-B p105 subunit isoform X1 [K02580]
  NFKBIB (101357924): NF-kappa-B inhibitor beta [K02581]
  PIK3R2 (101343804): phosphatidylinositol 3-kinase regulatory subunit beta [K02649]
  PIK3R1 (101347746): phosphatidylinositol 3-kinase regulatory subunit alpha isoform X1 [K02649]
  PIK3R3 (101351035): phosphatidylinositol 3-kinase regulatory subunit gamma [K02649]
  HRAS (101342804): GTPase HRas isoform X2 [K02833]
  CSNK2A2 (101349005): casein kinase II subunit alpha [K03097; EC 2.7.11.1]
  CSNK2A1 (101350263): casein kinase II subunit alpha [K03097; EC 2.7.11.1]
  CSNK2B (101345345): casein kinase II subunit beta [K03115]
  TRAF6 (101345331): TNF receptor-associated factor 6 [K03175; EC 2.3.2.27]
  PPP3CC (101347440): serine/threonine-protein phosphatase 2B catalytic subunit gamma isoform [K04348; EC 3.1.3.16]
  PPP3CB (101353424): serine/threonine-protein phosphatase 2B catalytic subunit beta isoform isoform X2 [K04348; EC 3.1.3.16]
  PPP3CA (101357894): serine/threonine-protein phosphatase 2B catalytic subunit alpha isoform isoform X1 [K04348; EC 3.1.3.16]
  RASGRP1 (101343790): RAS guanyl-releasing protein 1 isoform X1 [K04350]
  EGF (101355971): epidermal growth factor [K04357]
  EGFR (101356822): epidermal growth factor receptor [K04361; EC 2.7.10.1]
  RAF1 (101357840): RAF proto-oncogene serine/threonine-protein kinase [K04366; EC 2.7.11.1]
  MAP2K1 (101343332): mitogen-activated protein kinase kinase 1 [K04368; EC 2.7.12.2]
  MAP2K2 (101341078): mitogen-activated protein kinase kinase 2 [K04369; EC 2.7.12.2]
  MAPK3 (101340589): mitogen-activated protein kinase 1/3 [K04371; EC 2.7.11.24]
  MAPK1 (101358526): mitogen-activated protein kinase 1/3 [K04371; EC 2.7.11.24]
  FOS (101357016): proto-oncogene c-Fos [K04379]
  MAP3K3 (101341472): mitogen-activated protein kinase kinase kinase 3 isoform X1 [K04421; EC 2.7.11.25]
  MAP2K3 (101355711): mitogen-activated protein kinase kinase 3 [K04432; EC 2.7.12.2]
  MAP2K6 (101344286): mitogen-activated protein kinase kinase 6 [K04433; EC 2.7.12.2]
  MAPK11 (101347350): p38 MAP kinase [K04441; EC 2.7.11.24]
  MAPK12 (101352466): p38 MAP kinase [K04441; EC 2.7.11.24]
  MAPK14 (101361614): p38 MAP kinase [K04441; EC 2.7.11.24]
  MAPK13 (101361872): p38 MAP kinase [K04441; EC 2.7.11.24]
  NFATC1 (101359059): nuclear factor of activated T-cells, cytoplasmic 1 isoform X1 [K04446]
  JAK2 (101354918): tyrosine-protein kinase JAK2 [K04447; EC 2.7.10.2]
  JUN (101361653): transcription factor AP-1 [K04448]
  AKT3 (101350197): RAC serine/threonine-protein kinase [K04456; EC 2.7.11.1]
  AKT2 (101356099): RAC serine/threonine-protein kinase [K04456; EC 2.7.11.1]
  AKT1 (101360493): RAC serine/threonine-protein kinase [K04456; EC 2.7.11.1]
  CHUK (101341290): inhibitor of nuclear factor kappa-B kinase subunit alpha isoform X1 [K04467; EC 2.7.11.10]
  IFNG (101346429): interferon gamma [K04687]
  RPS6KB2 (101343535): ribosomal protein S6 kinase beta [K04688; EC 2.7.11.1]
  RPS6KB1 (101354510): ribosomal protein S6 kinase beta [K04688; EC 2.7.11.1]
  STAT3 (101342651): signal transducer and activator of transcription 3 isoform X3 [K04692]
  MYD88 (101341326): myeloid differentiation primary response protein MyD88 isoform X1 [K04729]
  NFKBIA (101355353): NF-kappa-B inhibitor alpha [K04734]
  RELA (101361706): transcription factor p65 [K04735]
  ALK (101346489): anaplastic lymphoma kinase [K05119; EC 2.7.10.1]
  IFNGR1 (101345582): interferon gamma receptor 1 isoform X1 [K05132]
  IFNGR2 (101361970): interferon gamma receptor 2 [K05133]
  TIRAP (101355274): toll-interleukin 1 receptor (TIR) domain-containing adaptor protein [K05403]
  TICAM2 (105756311): TRIF-related adaptor molecule [K05409]
  PTPN6 (101358096): tyrosine-protein phosphatase non-receptor type 6 [K05697; EC 3.1.3.48]
  TICAM1 (101358234): TIR domain-containing adapter molecule 1 [K05842]
  LCK (101358037): tyrosine-protein kinase Lck isoform X2 [K05856; EC 2.7.10.2]
  NFKBIE (101344638): NF-kappa-B inhibitor epsilon [K05872]
  PPP3R1 (101343394): calcineurin subunit B type 1 isoform X2 [K06268]
  PPP3R2 (101355330): calcineurin subunit B type 2 [K06268]
  101353008: T-cell surface glycoprotein CD3 delta chain isoform X1 [K06450]
  101359660: T-cell surface glycoprotein CD3 epsilon chain isoform X1 [K06451]
  101352744: T-cell surface glycoprotein CD3 gamma chain isoform X1 [K06452]
  CD247 (101345999): T-cell surface glycoprotein CD3 zeta chain isoform X1 [K06453]
  CD4 (101343648): T-cell surface glycoprotein CD4 isoform X3 [K06454]
  CD28 (101343092): T-cell-specific surface glycoprotein CD28 isoform X1 [K06470]
  PDCD1 (101342879): programmed cell death protein 1 [K06744]
  CD274 (101359961): programmed cell death 1 ligand 1 isoform X1 [K06745]
  MTOR (101343808): serine/threonine-protein kinase mTOR [K07203; EC 2.7.11.1]
  IKBKB (101351256): inhibitor of nuclear factor kappa-B kinase subunit beta isoform X1 [K07209; EC 2.7.11.10]
  IKBKG (101347574): NF-kappa-B essential modulator isoform X1 [K07210]
  PTPN11 (101348102): tyrosine-protein phosphatase non-receptor type 11 isoform X2 [K07293; EC 3.1.3.48]
  101347632: tyrosine-protein kinase ZAP-70 [K07360; EC 2.7.10.2]
  LAT (101356413): linker for activation of T-cells family member 1 isoform X2 [K07362]
  KRAS (101347525): GTPase KRas isoform X3 [K07827]
  NRAS (101344230): GTPase NRas isoform X1 [K07828]
  HIF1A (101347136): hypoxia-inducible factor 1-alpha isoform X1 [K08268]
  BATF2 (101342697): basic leucine zipper transcriptional factor ATF-like 2 [K09034]
  BATF3 (101353010): basic leucine zipper transcriptional factor ATF-like 3 isoform X2 [K09034]
  BATF (101357528): basic leucine zipper transcriptional factor ATF-like [K09034]
  TLR2 (101342847): toll-like receptor 2 [K10159]
  TLR4 (101353470): toll-like receptor 4 [K10160]
  101351541: toll-like receptor 9 isoform X1 [K10161]
  111819117: uncharacterized protein LOC111819117 [K10784]
  101342429: uncharacterized protein LOC101342429 [K10785]
  101361451: LOW QUALITY PROTEIN: uncharacterized protein LOC101361451 [K10785]
  105756611: uncharacterized protein LOC105756611 [K10785]
  JAK1 (101346613): tyrosine-protein kinase JAK1 [K11217; EC 2.7.10.2]
  STAT1 (101357916): signal transducer and activator of transcription 1-alpha/beta [K11220]
  EML4 (101355821): echinoderm microtubule-associated protein-like 4 [K15420]
  NFATC2 (101355751): nuclear factor of activated T-cells, cytoplasmic 2 isoform X2 [K17332]
  NFATC3 (101352434): nuclear factor of activated T-cells, cytoplasmic 3 isoform X1 [K17333]
  PRKCQ (101355872): novel protein kinase C theta type [K18052; EC 2.7.11.13]

This pathway is PD-L1 expression and PD-1 checkpoint pathway in cancer - Trichechus manatus latirostris (Florida manatee).
KEGG pathway tmu05235
Class: Human Diseases > Cancer: overview

Programmed cell death 1 (PD1) and its ligand (PDL1) are key regulatory physiological immune checkpoints that maintain self-tolerance in the organism by regulating the degree of activation of T and B  cells amongst other immune cell types. In solid tumors, the PD-1/PD-L1 inhibitory pathway can be (mis-)used to silence the immune system by increasing the expression of PD-L1 on the tumor cell surface. Up-regulation of PD-L1 is caused by activation of pro-survival pathways MAPK and PI3K/Akt as well as transcriptional factors HIF-1, STAT3 and NF-kappa B. The MAPK and PI3K signalling pathways are activated by gene mutations and growth factors. PD-L1 on tumor cells may then engage the PD-1 receptors resulting in suppression of T-cell mediated immune response. Therapeutic antibodies blocking the PD-1/PD-L1 pathway by targeting PD-L1 or PD-1 are highly effective in rescuing T cell anti-tumor effector functions.
